Organism: Carpinus fangiana
Source: MapMan bin assignment (PLAZA 5.0)

Catalytic subunit (3):
Cfa010011, Cfa018790, Cfa026079

Regulatory subunit (2):
Cfa006228, Cfa008493

MapMan bin: Amino acid metabolism > biosynthesis > aspartate family > aspartate-derived amino acids > isoleucine > acetolactate synthase complex
Identifier: 4.1.2.2.8.3
Parent bin: Amino acid metabolism > biosynthesis > aspartate family > aspartate-derived amino acids > isoleucine
Child terms with annotated genes: Amino acid metabolism > biosynthesis > aspartate family > aspartate-derived amino acids > isoleucine > acetolactate synthase complex > catalytic subunit (3); Amino acid metabolism > biosynthesis > aspartate family > aspartate-derived amino acids > isoleucine > acetolactate synthase complex > regulatory subunit (2)
